Biosynthesis of various plant secondary metabolites - Pseudomonas zeae
KEGG pathway pze00999
Organism: Pseudomonas zeae (Prokaryotes > Bacteria > other Gammaproteobacteria > Pseudomonas)
Projected from a reference pathway through KEGG orthologs, so not all of it need apply to this organism.
Class: Metabolism > Biosynthesis of other secondary metabolites

Reactions
  L-Methionine => S-Adenosyl-L-methionine. Orthophosphate + Diphosphate + S-Adenosyl-L-methionine <=> ATP + L-Methionine + H2O (R00177, EC 2.5.1.6). Catalysed by S-adenosylmethionine synthetase: metK (HU754_028140).
  cis-beta-D-Glucosyl-2-hydroxycinnamate => cis-2-Hydroxycinnamate. cis-beta-D-Glucosyl-2-hydroxycinnamate + H2O <=> cis-2-Hydroxycinnamate + D-Glucose (R04998, EC 3.2.1.21). Catalysed by beta-glucosidase: bglX (HU754_007970).
  3-Dehydroshikimate => 3,5-Dehydroshikimate. 3-Dehydroshikimate + NADP+ <=> 3,5-Dehydroshikimate + NADPH + H+ (R12885, EC 1.1.1.25). Catalysed by shikimate dehydrogenase: aroE (HU754_001160).
